Protein modification > phosphorylation > CMGC protein kinase superfamily > CDK protein kinase families > protein kinase (CDK9)
Daucus carota, MapMan bin assignment (PLAZA 5.0)

Identifier: 18.4.3.1.8
Parent bin: Protein modification > phosphorylation > CMGC protein kinase superfamily > CDK protein kinase families

Genes assigned to this bin (11):
DCAR_001385, DCAR_002442, DCAR_003517, DCAR_011070, DCAR_014454, DCAR_016361, DCAR_020988, DCAR_025393, DCAR_026033, DCAR_029744, DCAR_030563
